Tetrahydrofolate biosynthesis in Kushneria phosphatilytica

Class: Cofactor biosynthesis. Proteins placed by automatic annotation (unreviewed entries).

Sub-pathway: 2-amino-4-hydroxy-6-hydroxymethyl-7,8-dihydropteridine diphosphate from 7,8-dihydroneopterin triphosphate
Step 3 of 4: dihydroneopterin aldolase (EC 4.1.2.25); 7,8-dihydroneopterin epimerase (EC 5.1.99.8). Genes: folB (FY550_05200, A0A1S1NT59)
  7,8-dihydroneopterin = 6-hydroxymethyl-7,8-dihydropterin + glycolaldehyde [RHEA:10540]
  7,8-dihydroneopterin = 7,8-dihydromonapterin [RHEA:45328]

Sub-pathway: 7,8-dihydrofolate from 2-amino-4-hydroxy-6-hydroxymethyl-7,8-dihydropteridine diphosphate and 4-aminobenzoate
Step 2 of 2: tetrahydrofolate synthase (EC 6.3.2.17); dihydrofolate synthase (EC 6.3.2.12). Genes: folC (FY550_06500, A0A1S1NYG8)
  (6S)-5,6,7,8-tetrahydrofolyl-(gamma-L-Glu)(n) + L-glutamate + ATP = (6S)-5,6,7,8-tetrahydrofolyl-(gamma-L-Glu)(n+1) + ADP + phosphate + H(+) [RHEA:10580]
  7,8-dihydropteroate + L-glutamate + ATP = 7,8-dihydrofolate + ADP + phosphate + H(+) [RHEA:23584]
  (6R)-5,10-methylenetetrahydrofolyl-(gamma-L-Glu)(n) + L-glutamate + ATP = (6R)-5,10-methylenetetrahydrofolyl-(gamma-L-Glu)(n+1) + ADP + phosphate + H(+) [RHEA:51912]
  10-formyltetrahydrofolyl-(gamma-L-Glu)(n) + L-glutamate + ATP = 10-formyltetrahydrofolyl-(gamma-L-Glu)(n+1) + ADP + phosphate + H(+) [RHEA:51904]

Sub-pathway: 5,6,7,8-tetrahydrofolate from 7,8-dihydrofolate
Step 1 of 1: dihydrofolate reductase (EC 1.5.1.3). Genes: FY550_11780 (A0A1S1NUG7)
  (6S)-5,6,7,8-tetrahydrofolate + NADP(+) = 7,8-dihydrofolate + NADPH + H(+) [RHEA:15009]

Not placed at a step:
Other members. Genes: folK (FY550_14240, A0A1S1NQZ4), folK (FY550_05195, A0A1S1NY88)
